Organism: Parasedimentitalea marina. Proteins placed by automatic annotation (unreviewed entries).

Other members. Genes: EBB79_09050 (A0A3T0N1Y5)

Pathway: UDP-alpha-D-xylose biosynthesis (nucleotide-sugar biosynthesis) in Parasedimentitalea marina.
